UMP biosynthesis via de novo pathway in Syncephalis pseudoplumigaleata

Class: Pyrimidine metabolism. Proteins placed by automatic annotation (unreviewed entries).

Sub-pathway: orotate from (S)-dihydroorotate (quinone route)
Step 1 of 1: dihydroorotate dehydrogenase (quinone) (EC 1.3.5.2). Genes: SYNPS1DRAFT_23699 (A0A4V1J188)
  (S)-dihydroorotate + a quinone = orotate + a quinol [RHEA:30187]

Not placed at a step:
Other members. Genes: SYNPS1DRAFT_25591 (A0A4P9YT70), SYNPS1DRAFT_29177 (A0A4V1J1H5)
